External stimuli response > symbiont > common symbiotic signalling pathway (CSSP) > transcription factor (NIN)
Zea mays, MapMan bin assignment (MapMan store resource 537)

Identifier: 26.10.1.8
Parent bin: External stimuli response > symbiont > common symbiotic signalling pathway (CSSP)

Genes assigned to this bin (9):
LOC100191188, LOC100278991, LOC100285205, LOC100381753, LOC103631026, LOC103633146, LOC103635017, LOC103646273, LOC103649534
